rxfp1
Organism: Xenopus tropicalis

Ligands in cell-cell communication lists:
1. rflb: listed by ConnectomeDB2025; inferred from the human pair; PMID 16411781, 11809971, 12506116, 15649866
2. rflcii: listed by ConnectomeDB2025; inferred from the human pair; PMID 16411781
3. rln3: listed by ConnectomeDB2025; inferred from the human pair; PMID 12506116, 16411781